Purine metabolism - Helicobacter cinaedi PAGU611
KEGG pathway hcp00230
Organism: Helicobacter cinaedi PAGU611 (Prokaryotes > Bacteria > Campylobacterota > Helicobacter)
Projected from a reference pathway through KEGG orthologs, so not all of it need apply to this organism.
Class: Metabolism > Nucleotide metabolism

## Guanine ribonucleotide biosynthesis, IMP => GDP,GTP (module M00050, complete in this genome)
1) IMP => Xanthosine 5'-phosphate. IMP + NAD+ + H2O <=> Xanthosine 5'-phosphate + NADH + H+ (R01130, EC 1.1.1.205). Catalysed by IMP dehydrogenase: guaB (HCN_0165).
2) Xanthosine 5'-phosphate => GMP. ATP + Xanthosine 5'-phosphate + Ammonia <=> AMP + Diphosphate + GMP (R01230, EC 6.3.5.2). Catalysed by GMP synthase (glutamine-hydrolysing): guaA (HCN_1051). Alternatively: ATP + Xanthosine 5'-phosphate + L-Glutamine + H2O <=> AMP + Diphosphate + GMP + L-Glutamate (R01231, EC 6.3.5.2). Catalysed by GMP synthase (glutamine-hydrolysing): guaA.
3) GMP <=> GDP. ATP + GMP <=> ADP + GDP (R00332, EC 2.7.4.8). Catalysed by guanylate kinase: gmk (HCN_1861).
4) GDP <=> GTP. ATP + GDP <=> ADP + GTP (R00330, EC 2.7.4.6). Catalysed by nucleoside-diphosphate kinase: ndk (HCN_1809).

## Adenine ribonucleotide biosynthesis, IMP => ADP,ATP (module M00049, complete in this genome)
1) IMP => N6-(1,2-Dicarboxyethyl)-AMP. GTP + IMP + L-Aspartate <=> GDP + Orthophosphate + N6-(1,2-Dicarboxyethyl)-AMP (R01135, EC 6.3.4.4). Catalysed by adenylosuccinate synthase: purA (HCN_1851).
2) N6-(1,2-Dicarboxyethyl)-AMP => AMP. N6-(1,2-Dicarboxyethyl)-AMP <=> Fumarate + AMP (R01083, EC 4.3.2.2). Catalysed by adenylosuccinate lyase: HCN_0455.
3) AMP <=> ADP. ATP + AMP <=> 2 ADP (R00127, EC 2.7.4.3). Catalysed by adenylate kinase: adk (HCN_0985).
4) ADP <=> ATP. ATP + NDP <=> ADP + Nucleoside triphosphate (R00331, EC 2.7.4.6). Catalysed by nucleoside-diphosphate kinase: ndk.

## Deoxyribonucleotide biosynthesis, ADP/GDP/CDP/UDP => dATP/dGTP/dCTP/dUTP (module M00053, complete in this genome)
1) ADP => dADP. dADP + Thioredoxin disulfide + H2O <=> Thioredoxin + ADP (R02017, EC 1.17.4.1). Catalysed by ribonucleoside-diphosphate reductase alpha chain: nrdA (HCN_0896); ribonucleoside-diphosphate reductase beta chain: nrdF (HCN_0319).
2) dADP <=> dATP. ATP + dADP <=> ADP + dATP (R01137, EC 2.7.4.6). Catalysed by nucleoside-diphosphate kinase: ndk.
3) New starting compound: GDP => dGDP. dGDP + Thioredoxin disulfide + H2O <=> GDP + Thioredoxin (R02019, EC 1.17.4.1). Catalysed by ribonucleoside-diphosphate reductase alpha chain: nrdA; ribonucleoside-diphosphate reductase beta chain: nrdF.
4) dGDP <=> dGTP. ATP + dGDP <=> ADP + dGTP (R01857, EC 2.7.4.6). Catalysed by nucleoside-diphosphate kinase: ndk.
5) New starting compound: CDP => dCDP. dCDP + Thioredoxin disulfide + H2O <=> Thioredoxin + CDP (R02024, EC 1.17.4.1). Catalysed by ribonucleoside-diphosphate reductase alpha chain: nrdA; ribonucleoside-diphosphate reductase beta chain: nrdF.
6) dCDP => dCTP. ATP + dCDP <=> ADP + dCTP (R02326, EC 2.7.4.6). Catalysed by nucleoside-diphosphate kinase: ndk.
7) New starting compound: UDP => dUDP. dUDP + Thioredoxin disulfide + H2O <=> Thioredoxin + UDP (R02018, EC 1.17.4.1). Catalysed by ribonucleoside-diphosphate reductase alpha chain: nrdA; ribonucleoside-diphosphate reductase beta chain: nrdF.
8) dUDP => dUTP. ATP + dUDP <=> ADP + dUTP (R02331, EC 2.7.4.6). Catalysed by nucleoside-diphosphate kinase: ndk.

## De novo purine biosynthesis, PRPP + glutamine => IMP (module M00048, partly present)
1) 5-Phospho-alpha-D-ribose 1-diphosphate + L-Glutamine => 5-Phosphoribosylamine. 5-Phosphoribosylamine + Diphosphate + L-Glutamate <=> L-Glutamine + 5-Phospho-alpha-D-ribose 1-diphosphate + H2O (R01072, EC 2.4.2.14). Catalysed by amidophosphoribosyltransferase: purF (HCN_1499).
2) 5-Phosphoribosylamine => 5'-Phosphoribosylglycinamide. ATP + 5-Phosphoribosylamine + Glycine <=> ADP + Orthophosphate + 5'-Phosphoribosylglycinamide (R04144, EC 6.3.4.13). Catalysed by phosphoribosylamine---glycine ligase: purD (HCN_0325).
3) 5'-Phosphoribosylglycinamide => 5'-Phosphoribosyl-N-formylglycinamide. 10-Formyltetrahydrofolate + 5'-Phosphoribosylglycinamide <=> Tetrahydrofolate + 5'-Phosphoribosyl-N-formylglycinamide (R04325, EC 2.1.2.2). Catalysed by phosphoribosylglycinamide formyltransferase 1: purN (HCN_1486).
4) 5'-Phosphoribosyl-N-formylglycinamide => 2-(Formamido)-N1-(5'-phosphoribosyl)acetamidine. ATP + 5'-Phosphoribosyl-N-formylglycinamide + L-Glutamine + H2O <=> ADP + Orthophosphate + 2-(Formamido)-N1-(5'-phosphoribosyl)acetamidine + L-Glutamate (R04463, EC 6.3.5.3). Catalysed by phosphoribosylformylglycinamidine synthase subunit PurS: purS (HCN_0746); phosphoribosylformylglycinamidine synthase subunit PurQ / glutaminase: purQ (HCN_0747); phosphoribosylformylglycinamidine synthase subunit PurL: purL (HCN_0926).
5) 2-(Formamido)-N1-(5'-phosphoribosyl)acetamidine => Aminoimidazole ribotide. ATP + 2-(Formamido)-N1-(5'-phosphoribosyl)acetamidine <=> ADP + Orthophosphate + Aminoimidazole ribotide (R04208, EC 6.3.3.1). Catalysed by phosphoribosylformylglycinamidine cyclo-ligase: purM (HCN_1992).
6) Aminoimidazole ribotide => 5-Carboxyamino-1-(5-phospho-D-ribosyl)imidazole. Reaction R07404. No gene is listed for this step.
7) 5-Carboxyamino-1-(5-phospho-D-ribosyl)imidazole <=> 1-(5-Phospho-D-ribosyl)-5-amino-4-imidazolecarboxylate (R07405, EC 5.4.99.18). Catalysed by 5-(carboxyamino)imidazole ribonucleotide mutase: purE (HCN_0397).
8) 1-(5-Phospho-D-ribosyl)-5-amino-4-imidazolecarboxylate <=> 1-(5'-Phosphoribosyl)-5-amino-4-(N-succinocarboxamide)-imidazole. ATP + 1-(5-Phospho-D-ribosyl)-5-amino-4-imidazolecarboxylate + L-Aspartate <=> ADP + Orthophosphate + 1-(5'-Phosphoribosyl)-5-amino-4-(N-succinocarboxamide)-imidazole (R04591, EC 6.3.2.6). Catalysed by phosphoribosylaminoimidazole-succinocarboxamide synthase: purC (HCN_0745).
9) 1-(5'-Phosphoribosyl)-5-amino-4-(N-succinocarboxamide)-imidazole <=> 1-(5'-Phosphoribosyl)-5-amino-4-imidazolecarboxamide. 1-(5'-Phosphoribosyl)-5-amino-4-(N-succinocarboxamide)-imidazole <=> Fumarate + 1-(5'-Phosphoribosyl)-5-amino-4-imidazolecarboxamide (R04559, EC 4.3.2.2). Catalysed by adenylosuccinate lyase: HCN_0455.
10) 1-(5'-Phosphoribosyl)-5-amino-4-imidazolecarboxamide => 1-(5'-Phosphoribosyl)-5-formamido-4-imidazolecarboxamide. 10-Formyltetrahydrofolate + 1-(5'-Phosphoribosyl)-5-amino-4-imidazolecarboxamide <=> Tetrahydrofolate + 1-(5'-Phosphoribosyl)-5-formamido-4-imidazolecarboxamide (R04560, EC 2.1.2.3). Catalysed by phosphoribosylaminoimidazolecarboxamide formyltransferase / IMP cyclohydrolase: purH (HCN_1493).
11) 1-(5'-Phosphoribosyl)-5-formamido-4-imidazolecarboxamide <=> IMP. IMP + H2O <=> 1-(5'-Phosphoribosyl)-5-formamido-4-imidazolecarboxamide (R01127, EC 3.5.4.10). Catalysed by phosphoribosylaminoimidazolecarboxamide formyltransferase / IMP cyclohydrolase: purH.

## Adenine ribonucleotide degradation, AMP => Urate (module M00958, partly present)
1) AMP => IMP. Reaction R00181. No gene is listed for this step.
2) IMP => Inosine. IMP + H2O <=> Inosine + Orthophosphate (R01126, EC 3.1.3.5). Catalysed by 5'/3'-nucleotidase: surE (HCN_0521).
3) From the substrate of step 1: AMP => Adenosine. AMP + H2O <=> Adenosine + Orthophosphate (R00183, EC 3.1.3.5). Catalysed by 5'/3'-nucleotidase: surE.
4) Adenosine => Inosine. Adenosine + H2O <=> Inosine + Ammonia (R01560, EC 3.5.4.4). Catalysed by purine-nucleoside/S-methyl-5'-thioadenosine phosphorylase / adenosine deaminase: HCN_0602.
5) Inosine <=> Hypoxanthine. Inosine + Orthophosphate <=> Hypoxanthine + alpha-D-Ribose 1-phosphate (R01863, EC 2.4.2.1). Catalysed by purine-nucleoside/S-methyl-5'-thioadenosine phosphorylase / adenosine deaminase: HCN_0602.
6) Hypoxanthine => Xanthine. Reaction R01768 or R01769. No gene is listed for this step.
7) Xanthine => Urate. Reaction R02103 or R02107. No gene is listed for this step.

## Guanine ribonucleotide degradation, GMP => Urate (module M00959, partly present)
1) GMP => Guanosine. GMP + H2O <=> Guanosine + Orthophosphate (R01227, EC 3.1.3.5). Catalysed by 5'/3'-nucleotidase: surE.
2) Guanosine <=> Guanine. Guanosine + Orthophosphate <=> Guanine + alpha-D-Ribose 1-phosphate (R02147, EC 2.4.2.1). Catalysed by purine-nucleoside/S-methyl-5'-thioadenosine phosphorylase / adenosine deaminase: HCN_0602.
3) Guanine => Xanthine. Reaction R01676. No gene is listed for this step.
4) Xanthine => Urate. Reaction R02103 or R02107. No gene is listed for this step.

## Further reactions
* D-Ribose 5-phosphate => 5-Phospho-alpha-D-ribose 1-diphosphate. ATP + D-Ribose 5-phosphate <=> AMP + 5-Phospho-alpha-D-ribose 1-diphosphate (R01049, EC 2.7.6.1). Catalysed by ribose-phosphate pyrophosphokinase: prsA (HCN_0631).
* 1-(5'-Phosphoribosyl)-5-amino-4-imidazolecarboxamide <=> 5-Amino-4-imidazolecarboxyamide. 1-(5'-Phosphoribosyl)-5-amino-4-imidazolecarboxamide + Diphosphate <=> 5-Amino-4-imidazolecarboxyamide + 5-Phospho-alpha-D-ribose 1-diphosphate (R04378, EC 2.4.2.7). Catalysed by adenine phosphoribosyltransferase: apt (HCN_1238).
* dAMP <=> dADP. ATP + dAMP <=> ADP + dADP (R01547, EC 2.7.4.3). Catalysed by adenylate kinase: adk.
* dAMP <=> Deoxyadenosine. dAMP + H2O <=> Deoxyadenosine + Orthophosphate (R02088, EC 3.1.3.5). Catalysed by 5'/3'-nucleotidase: surE.
* AMP <=> Adenine. AMP + Diphosphate <=> Adenine + 5-Phospho-alpha-D-ribose 1-diphosphate (R00190, EC 2.4.2.7). Catalysed by adenine phosphoribosyltransferase: apt.
* Adenosine <=> Adenine. Adenosine + Orthophosphate <=> Adenine + alpha-D-Ribose 1-phosphate (R01561, EC 2.4.2.1). Catalysed by purine-nucleoside/S-methyl-5'-thioadenosine phosphorylase / adenosine deaminase: HCN_0602.
* Xanthosine 5'-phosphate => Xanthosine. Xanthosine 5'-phosphate + H2O <=> Xanthosine + Orthophosphate (R02719, EC 3.1.3.5). Catalysed by 5'/3'-nucleotidase: surE.
* ADP => P1,P4-Bis(5'-adenosyl)tetraphosphate. ADP + ATP <=> Orthophosphate + P1,P4-Bis(5'-adenosyl)tetraphosphate (R00126, EC 2.7.7.53). Catalysed by ATP adenylyltransferase: HCN_1265.
* dGTP => dGMP. dGTP + H2O <=> dGMP + Diphosphate (R01855, EC 3.6.1.-). Catalysed by XTP/dITP diphosphohydrolase: HCN_0938.
* dGMP <=> Deoxyguanosine. dGMP + H2O <=> Deoxyguanosine + Orthophosphate (R01968, EC 3.1.3.5). Catalysed by 5'/3'-nucleotidase: surE.
* dGMP <=> dGDP. ATP + dGMP <=> ADP + dGDP (R02090, EC 2.7.4.8). Catalysed by guanylate kinase: gmk.
* N6-Succino-2-amino-2'-deoxyadenylate => dZMP. N6-Succino-2-amino-2'-deoxyadenylate <=> dZMP + Fumarate (R12851, EC 4.3.2.2). Catalysed by adenylosuccinate lyase: HCN_0455.
* dZMP => dZDP. dZMP + ATP <=> dZDP + ADP (R12852, EC 2.7.4.8). Catalysed by guanylate kinase: gmk.
* dZDP => dZTP. dZDP + ATP <=> dZTP + ADP (R12853, EC 2.7.4.6). Catalysed by nucleoside-diphosphate kinase: ndk.
* GTP => Guanosine 3'-diphosphate 5'-triphosphate. ATP + GTP <=> AMP + Guanosine 3'-diphosphate 5'-triphosphate (R00429, EC 2.7.6.5). Catalysed by GTP diphosphokinase / guanosine-3',5'-bis(diphosphate) 3'-diphosphatase: spoT (HCN_0352).
* Guanosine 3'-diphosphate 5'-triphosphate <=> Guanosine 3',5'-bis(diphosphate). Guanosine 3'-diphosphate 5'-triphosphate + H2O <=> Guanosine 3',5'-bis(diphosphate) + Orthophosphate (R03409, EC 3.6.1.11, 3.6.1.40). Catalysed by exopolyphosphatase / guanosine-5'-triphosphate,3'-diphosphate pyrophosphatase: ppx (HCN_0142).
* Guanosine 3',5'-bis(diphosphate) <=> GDP. Guanosine 3',5'-bis(diphosphate) + H2O <=> GDP + Diphosphate (R00336, EC 3.1.7.2). Catalysed by GTP diphosphokinase / guanosine-3',5'-bis(diphosphate) 3'-diphosphatase: spoT.
* IDP <=> ITP. ATP + IDP <=> ADP + ITP (R00722, EC 2.7.4.6). Catalysed by nucleoside-diphosphate kinase: ndk.
* ITP => IMP. ITP + H2O <=> IMP + Diphosphate (R00720, EC 3.6.1.66). Catalysed by XTP/dITP diphosphohydrolase: HCN_0938.
* alpha-D-Ribose 1-phosphate <=> D-Ribose 5-phosphate (R01057, EC 5.4.2.2). Catalysed by phosphomannomutase / phosphoglucomutase: glmM_1 (HCN_0313).
* XTP => Xanthosine 5'-phosphate. XTP + H2O <=> Xanthosine 5'-phosphate + Diphosphate (R02720, EC 3.6.1.66). Catalysed by XTP/dITP diphosphohydrolase: HCN_0938.
* dIDP <=> dITP. ATP + dIDP <=> ADP + dITP (R03530, EC 2.7.4.6). Catalysed by nucleoside-diphosphate kinase: ndk.
* dITP => 2'-Deoxyinosine 5'-phosphate. dITP + H2O <=> 2'-Deoxyinosine 5'-phosphate + Diphosphate (R03531, EC 3.6.1.66). Catalysed by XTP/dITP diphosphohydrolase: HCN_0938.
* 3'-AMP => Adenosine. 3'-AMP + H2O <=> Adenosine + Orthophosphate (R01562, EC 3.1.3.6). Catalysed by 5'/3'-nucleotidase: surE.
* Guanosine 3'-phosphate => Guanosine. Guanosine 3'-phosphate + H2O <=> Guanosine + Orthophosphate (R02148, EC 3.1.3.6). Catalysed by 5'/3'-nucleotidase: surE.
* Adenylyl sulfate => P1,P4-Bis(5'-adenosyl)tetraphosphate. Adenylyl sulfate + ATP <=> Sulfate + P1,P4-Bis(5'-adenosyl)tetraphosphate (R01618, EC 2.7.7.53). Catalysed by ATP adenylyltransferase: HCN_1265.

## Modules complete in this genome
* Adenine ribonucleotide biosynthesis, IMP => ADP,ATP (M00049)
* Guanine ribonucleotide biosynthesis, IMP => GDP,GTP (M00050)
* Deoxyribonucleotide biosynthesis, ADP/GDP/CDP/UDP => dATP/dGTP/dCTP/dUTP (M00053)
* PRPP biosynthesis, ribose-5P => PRPP (M00005)
